One subsystem of Path2Models BMID000000141148, a genome-scale metabolic model of Thermococcus sibiricus (strain MM 739 / DSM 12597): 1 reaction and 1 gene.
The model assigns no subsystems; reactions are grouped by the KEGG pathway of their KEGG reaction, so a group may be only a fragment of its pathway. Arrows are two-way because the pipeline did not curate directions.

1. squalene mutase (cyclizing), EC 5.4.99.17
   squalene <=> hop-22(29)-ene  (intracellular)
   Genes: MetaCyc_GHMS_34_MONOMER

Subsystem: Sesquiterpenoid and triterpenoid biosynthesis